Pathway: Dioxin degradation - Nocardioides faecalis
KEGG pathway nfc00621
Organism: Nocardioides faecalis (Prokaryotes > Bacteria > Actinomycetota > Nocardioides)
Derived from the reference map by orthology, which does not show that the pathway is active here.
Class: Metabolism > Xenobiotics biodegradation and metabolism

Dioxins and dioxin-like compounds, including PCDDs, PCDFs and PCBs, are persistent organic pollutants (POPs) that are resistant to environmental degradation. However, POPs can be degraded by certain microorganisms with acquisition of a novel set of enzymes, such as biphenyl degradation by Paraburkholderia xenovorans LB400 involving four novel enzymes encoded in operon-like structures. DDT, another POP, and carbazol are also known to be degraded in similar pathways.

## Reactions
* 2-Hydroxy-2,4-pentadienoate => 4-Hydroxy-2-oxopentanoate. 2-Hydroxy-2,4-pentadienoate + H2O <=> 4-Hydroxy-2-oxopentanoate (R02601, EC 4.2.1.80). Catalysed by 2-keto-4-pentenoate hydratase: KG111_08275, KG111_01305.
* 4-Hydroxy-2-oxopentanoate => Pyruvate + Acetaldehyde. Acetaldehyde + Pyruvate <=> 4-Hydroxy-2-oxopentanoate (R00750, EC 4.1.3.39). Catalysed by 4-hydroxy 2-oxovalerate aldolase: dmpG (KG111_08285), dmpG (KG111_01315).
* Acetaldehyde => Acetyl-CoA. Acetaldehyde + CoA + NAD+ <=> Acetyl-CoA + NADH + H+ (R00228, EC 1.2.1.10). Catalysed by acetaldehyde dehydrogenase: KG111_08280, KG111_01310.
